TCA cycle in Aneurinibacillus soli CB4

Genome GCF_002355375.1 (Bacilli); 12 of 16 orthologous groups present.

- GltA, Citrate synthase (COG0372; EC 2.3.3.16): CB4_RS18395 (WP_096467190.1, 370 aa)
- AcnA, Aconitase A (COG1048; EC 4.2.1.3): CB4_RS04010 (WP_096463690.1, 908 aa), CB4_RS04175 (WP_096463719.1, 912 aa)
- Icd, Isocitrate dehydrogenase (COG0538; EC 1.1.1.42): CB4_RS18390 (WP_096467808.1, 424 aa)
- LeuB, Isocitrate dehydrogenase (COG0473; EC 1.1.1.42): CB4_RS05325 (WP_096463895.1, 364 aa), CB4_RS17365 (WP_096467014.1, 359 aa)
- SucD, Succinyl-CoA synthetase, alpha subunit (COG0074; EC 6.2.1.5): CB4_RS09035 (WP_096465159.1, 302 aa)
- SucC, Succinyl-CoA synthetase, beta subunit (COG0045; EC 6.2.1.5): CB4_RS09030 (WP_096465157.1, 386 aa)
- SdhA, Succinate dehydrogenase, flavoprotein subunit (COG1053; EC 1.3.5.1): CB4_RS05540 (WP_096463935.1, 594 aa)
- SdhB/FrdB, Succinate dehydrogenase, Fe-S protein subunit (COG0479; EC 1.3.5.1): CB4_RS05545 (WP_096463936.1, 249 aa)
- TtdA, Fumarate hydratase class I, N-terminal domain (COG1951; EC 4.2.1.2): CB4_RS07525 (WP_096464592.1, 510 aa)
- FumA, Fumarate hydratase class I, C-terminal domain (COG1838; EC 4.2.1.2): CB4_RS07525 (WP_096464592.1, 510 aa)
- FumC, Fumarase hydratase, class II (COG0114; EC 4.2.1.2): CB4_RS13960 (WP_096466387.1, 461 aa)
- Mdh, Malate dehydrogenase (COG0039; EC 1.1.1.37): CB4_RS18385 (WP_096467189.1, 312 aa)
Not found in this genome: AcnB (COG1049), IcdM (COG2838), SucA (COG0567), AllD (COG2055)
